Organism: Arabidopsis thaliana
Source: MapMan bin assignment (PLAZA 5.0)

Genes assigned to this bin (1):
- DRD1 (SNF2 domain-containing protein / helicase domain-containing protein)

MapMan bin: Chromatin organisation > DNA methylation > RNA-directed DNA methylation (RdDM) pathway > DNA methylation accessory complex (DDR) > component DRD1
Identifier: 12.5.1.14.1
Parent bin: Chromatin organisation > DNA methylation > RNA-directed DNA methylation (RdDM) pathway > DNA methylation accessory complex (DDR)
